chlorophyll cycle

Organism: Quercus lobata
Source: ValleyoakCyc enzyme list, placed on PMN pathways by enzyme name (computationally predicted pathway/genome database)

Reactions in order:
1. chlorophyllide b + phytyl diphosphate + 2 H+ => chlorophyll b + diphosphate (EC 2.5.1.62; RXN-7674)
   no enzyme is linked to this step in the database
   follows step 7
2. chlorophyll b + NAD(P)H => 71-hydroxychlorophyll a + NAD(P)+ (EC 1.1.1.294; RXN-7678)
   enzyme: chlorophyll b reductase, encoded by QL04P049939, QL02P085176
3. 71-hydroxychlorophyll a + 2 reduced ferredoxin [iron-sulfur] cluster + 2 H+ => chlorophyll a + 2 oxidized ferredoxin [iron-sulfur] cluster + H2O (EC 1.17.7.2; RXN-7679)
   enzyme: 71-hydroxychlorophyll a reductase, encoded by QL06P022330
4. chlorophyll a + diphosphate => chlorophyllide a + phytyl diphosphate + H+ (EC 2.5.1.62; RXN1F-66)
   enzyme: chlorophyll synthetase, encoded by QL07P035079, QL09P053547
5. chlorophyllide a + dioxygen + NADPH + H+ => 71-hydroxychlorophyllide a + H2O + NADP+ (EC 1.13.12.14; RXN-7676)
   enzyme: Chlorophyllide a oxygenase, encoded by QL09P034469
6. 71-hydroxychlorophyllide a + dioxygen + NADPH + H+ => 71-dihydroxychlorophyllide a + H2O + NADP+ (EC 1.13.12.14; RXN-7677)
   enzyme: Chlorophyllide a oxygenase, encoded by QL09P034469
7. 71-dihydroxychlorophyllide a => chlorophyllide b + H2O (RXN-18400; spontaneous)

Genes (6): NOL, QL02P085176, QL06P022330, QL07P035079, QL09P053547, CH1

Identifier: PWY-5068
Synonyms: chlorophyll b biosynthesis
Pathway class: Chlorophyll a Biosynthesis
Linked pathways: chlorophyll a -> chlorophyll a degradation I; phytyl diphosphate -> phytyl diphosphate biosynthesis; chlorophyllide a -> 3,8-divinyl-chlorophyllide a biosynthesis I (aerobic, light-dependent)
Evidence in the reference record: computational
References: PMID 9770552

Summary (from the reference record of this pathway):
General Information: Chlorophyll a (Chla) and chlorophyll b (Chlb) are the light harvesting pigments that function to capture photons and transfer them to the reaction centers. Chla and Chlb share the same structure except for the side chain at C-7 which is a methyl group in Chla and a formyl group in Chlb. Whereas the biosynthesis of Chla has been widely reported (see chlorophyll a biosynthesis I and chlorophyll a biosynthesis II), that of Chlb has been more elusive. Although it has long been known that Chla appears before Chlb when chlorophyll synthesis begins, little was known of the formation of the formyl group of Chlb. The discovery of the chlorophyllide a oxidase (CAO) showed that this enzyme was sufficient for the transition of a- to b-type chlorophyll pigments [PMID 10758481, 10468639]. The subsequent reduction of Chlb, back to Chla (and its hydrolysis to chlorophyllide a) suggested the existence of a cyclic pathway for chlorophylls interconversion [PMID 8576141, 16228557].
